MapMan bin: RNA processing > pre-RNA splicing > spliceosome-associated non-snRNP factor activities > splicing factor (RSZ32/33)
Species: Physcomitrium patens
Database: MapMan bin assignment (MapMan store resource 542)
Identifier: 16.1.4.6
Parent bin: RNA processing > pre-RNA splicing > spliceosome-associated non-snRNP factor activities

Genes assigned to this bin (3):
- pp3c17_20550v3.1
- pp3c20_7750v3.1
- pp3c14_23400v3.1
